Pathway: Chlorocyclohexane and chlorobenzene degradation - Rhizobium sullae
KEGG pathway rsul00361
Organism: Rhizobium sullae (Prokaryotes > Bacteria > Alphaproteobacteria > Rhizobium)
Derived from the reference map by orthology, which does not show that the pathway is active here.
Class: Metabolism > Xenobiotics biodegradation and metabolism

Reactions
  2-Chloromaleylacetate => 2-Maleylacetate. 2-Chloromaleylacetate + NADH <=> 2-Maleylacetate + NAD+ + Cl- (R05355, EC 1.3.1.32). Catalysed by maleylacetate reductase: N2599_35820.
  Benzene-1,2,4-triol => 2-Maleylacetate. Benzene-1,2,4-triol + Oxygen <=> 2-Maleylacetate (R03891, EC 1.13.11.37). Catalysed by hydroxyquinol 1,2-dioxygenase: N2599_35825.
  2,5-Dichloro-4-oxohex-2-enedioate => 2-Chloro-3-oxoadipate. 2,5-Dichloro-4-oxohex-2-enedioate + 2 NADH + 2 H+ <=> 2-Chloro-3-oxoadipate + Hydrochloric acid + 2 NAD+ (R06848, EC 1.3.1.32). Catalysed by maleylacetate reductase: N2599_35820.
  Chloroacetic acid => Glycolate. Chloroacetic acid + H2O <=> Glycolate + Hydrochloric acid (R05287, EC 3.8.1.2). Catalysed by 2-haloacid dehalogenase: N2599_27815.
  4-Chlorocatechol => 3-Chloro-cis,cis-muconate. 4-Chlorocatechol + Oxygen <=> 3-Chloro-cis,cis-muconate (R04258, EC 1.13.11.1). Catalysed by catechol 1,2-dioxygenase: catA (N2599_31280).
  3-Chloro-cis,cis-muconate => Protoanemonin. 3-Chloro-cis,cis-muconate <=> Protoanemonin + Hydrochloric acid + CO2 (R05390, EC 5.5.1.1). Catalysed by muconate cycloisomerase: N2599_31290.
  4-Chlorocatechol => 5-Chloro-2-hydroxymuconic semialdehyde. 4-Chlorocatechol + Oxygen <=> 5-Chloro-2-hydroxymuconic semialdehyde (R05406, EC 1.13.11.2). Catalysed by catechol 2,3-dioxygenase: N2599_03510.
  Tetrachlorocatechol => Tetrachloro-cis,cis-muconate. Tetrachlorocatechol + Oxygen <=> Tetrachloro-cis,cis-muconate (R09134, EC 1.13.11.1). Catalysed by catechol 1,2-dioxygenase: catA.
  2,3,5-Trichloromaleylacetate => 2,4-Dichloro-3-oxoadipate. 2,3,5-Trichloromaleylacetate + 2 NADH + 2 H+ <=> 2,4-Dichloro-3-oxoadipate + 2 NAD+ + Hydrochloric acid (R09137, EC 1.3.1.32). Catalysed by maleylacetate reductase: N2599_35820.
  2,3,5-Trichloromaleylacetate => 2,4-Dichloro-3-oxoadipate. 2,3,5-Trichloromaleylacetate + 2 NADPH + 2 H+ <=> 2,4-Dichloro-3-oxoadipate + 2 NADP+ + Hydrochloric acid (R09138, EC 1.3.1.32). Catalysed by maleylacetate reductase: N2599_35820.
